Methionine biosynthesis in Allobacillus halotolerans BCRC 17939

Genome GCF_028743495.1 (Bacilli); 4 of 10 orthologous groups present.

- MetC, Cystathionine gamma-synthase (COG0626; EC 2.5.1.48): PT602_RS04335 (WP_216687059.1, 402 aa), PT602_RS11835 (WP_216686648.1, 398 aa)
  O-succinyl-L-homoserine + L-cysteine = L,L-cystathionine + succinate + H(+)
- MET2, Homoserine O-acetyltransferase (COG2021; EC 2.3.1.31): PT602_RS01865 (WP_216687896.1, 349 aa)
  L-homoserine + acetyl-CoA = O-acetyl-L-homoserine + CoA
- MET17, O-acetylhomoserine sulfhydrylase (COG2873; EC 2.5.1.49): PT602_RS01860 (WP_216687895.1, 438 aa)
  O-acetyl-L-homoserine + methanethiol = L-methionine + acetate + H(+)
- MetK, S-adenosylmethionine synthetase (COG0192; EC 2.5.1.6): PT602_RS08855 (WP_216686925.1, 400 aa)
  L-methionine + ATP + H2O = S-adenosyl-L-methionine + phosphate + diphosphate
Not found in this genome: ThrA (COG0460), MetA (COG1897), MetE (COG0620), MetH1 (COG0646), MetH2 (COG1410), MetK2 (COG1812)
